Organism: Phytohabitans houttuyneae. Proteins placed by automatic annotation (unreviewed entries).

Sub-pathway: L-leucine from 3-methyl-2-oxobutanoate
Step 1 of 4: 2-isopropylmalate synthase (EC 2.3.3.13). Genes: leuA (Phou_042880, A0A6V8KCI9)
  3-methyl-2-oxobutanoate + acetyl-CoA + H2O = (2S)-2-isopropylmalate + CoA + H(+) [RHEA:21524]
Step 2 of 4: 3-isopropylmalate dehydratase (EC 4.2.1.33). Genes: leuC (Phou_023680, A0A6V8K7A3), leuD (Phou_023670, A0A6V8K8U0)
  (2R,3S)-3-isopropylmalate = (2S)-2-isopropylmalate [RHEA:32287]
Step 4 of 4: branched-chain-amino-acid transaminase (EC 2.6.1.42). Genes: Phou_023950 (A0A6V8KBQ8)
  L-leucine + 2-oxoglutarate = 4-methyl-2-oxopentanoate + L-glutamate [RHEA:18321]
  L-valine + 2-oxoglutarate = 3-methyl-2-oxobutanoate + L-glutamate [RHEA:24813]
  L-isoleucine + 2-oxoglutarate = (S)-3-methyl-2-oxopentanoate + L-glutamate [RHEA:24801]

Pathway: L-leucine biosynthesis (amino-acid biosynthesis) in Phytohabitans houttuyneae.
